EMBL GEMs Fervidobacterium nodosum Rt17 B1, a genome-scale metabolic model of Fervidobacterium nodosum Rt17 B1: subsystems with one or two reactions
The model file names no subsystems; reactions are grouped by the subsystem or pathway that their identifiers have in BiGG, VMH, KEGG or MetaCyc, so a group may be only a fragment of its pathway.

Transport, Outer Membrane
1. 3-methylbutanoic acid transport via diffusion (extracellular to periplasm) (3MBtex)
   3-Methylbutanoic acid [extracellular space] <-> 3-Methylbutanoic acid [periplasm]

Benzoate degradation
1. 3-oxoadipyl-CoA thiolase (3OXCOAT), EC 2.3.1.174
   CoA + 3-Oxoadipyl-CoA -> Acetyl-CoA + Succinyl-CoA  (cytosol)
   Genes: WP_011993501.1

Fatty Acid Degradation
1. Acyl-CoA dehydrogenase (butanoyl-CoA) (ACOAD1), EC 1.3.99.2
   Crotonoyl-CoA + H+ + NADH -> Butanoyl-CoA + NAD+  (cytosol)
   Genes: WP_011993761.1
2. Acyl-CoA dehydrogenase (hexanoyl-CoA) (ACOAD2), EC 1.3.1.44
   H+ + Trans-Hex-2-enoyl-CoA + NADH -> Hexanoyl-CoA (n-C6:0CoA) + NAD+  (cytosol)
   Genes: WP_011993761.1

Pyruvate Met
1. Acylphosphatase (2) (ACYP_2), EC 3.6.1.7
   Acetyl phosphate + H2O -> Acetate + H+ + Phosphate  (cytosol)
   Genes: WP_011994439.1

Thiamine metabolism
1. 4 amino 5 hydroxymethyl 2 methylpyrimidine synthetase (AHMMPS)
   5-amino-1-(5-phospho-D-ribosyl)imidazole + 2 H+ -> 4-Amino-5-hydroxymethyl-2-methylpyrimidine + Glycolaldehyde + Phosphate  (cytosol)
   Genes: WP_011994571.1

IMP Biosynthesis
1. Phosphoribosylaminoimidazole carboxylase (AIRCr), EC 4.1.1.21
   5-amino-1-(5-phospho-D-ribosyl)imidazole + CO2 <-> 5-amino-1-(5-phospho-D-ribosyl)imidazole-4-carboxylate + H+  (cytosol)
   Genes: WP_011994253.1 and WP_011994254.1

Glycerolipid metabolism
1. Alcohol dehydrogenase  glycerol  NADP (ALCD19y), EC 1.1.1.72
   D-Glyceraldehyde + H+ + NADPH -> Glycerol + NADP+  (cytosol)
   Genes: WP_011994528.1

Purine metabolism
1. Allantoin transport in via proton symport (ALLTNt2r)
   Allantoin [extracellular space] + H+ [extracellular space] <-> Allantoin [cytosol] + H+ [cytosol]
2. Nucleoside diphosphate kinase  ATPIDP (NDPK9), EC 2.7.4.6
   ATP + IDP -> ADP + ITP  (cytosol)
   Genes: WP_011993232.1

Methylglyoxal Metabolism
1. Methylglyoxal synthase (MGSA), EC 4.2.3.3
   Dihydroxyacetone phosphate -> Methylglyoxal + Phosphate  (cytosol)
   Genes: WP_083756811.1 (can also be spontaneous)
2. Aldose reductase (methylglyoxal) (ALR2), EC 1.1.1.-
   H+ + Methylglyoxal + NADPH -> Acetol + NADP+  (cytosol)
   Genes: WP_011993978.1 or WP_011994528.1

Starch and sucrose metabolism
1. Beta-glucosidase (BGLA), EC 3.2.1.74
   H2O + Cellobiose -> 2 D-Glucose  (cytosol)
   Genes: WP_011993475.1
2. Alpha glucosidase (MALT), EC 3.2.1.20
   H2O + Maltose -> 2 D-Glucose  (cytosol)
   Genes: WP_011994507.1

Aromatic Compound degradation
1. Benzoylsuccinyl-CoA thiolase (BSCT)
   CoA + 4 H+ + O-Succinylbenzoyl-CoA <-> Succinyl-CoA + Benzoyl-CoA  (cytosol)
2. Succinyl:benzoate CoA transferase (SUCBZT1)
   4 H+ + Succinyl-CoA + Benzoate <-> Succinate + Benzoyl-CoA  (cytosol)

Coenzymes and prosthetic groups
1. Biotin synthase (BTS_1), EC 2.8.1.6
   Dethiobiotin + 2 Sulfur -> Biotin + H+ + Hydrogen sulfide  (cytosol)

Cellulose Metabolism
1. Celluase (CELASE1)
   H2O + Cellulose (n=4 repeating units) -> 2 Cellobiose  (cytosol)
2. Celluase (CELASE2)
   2 H2O + Cellulose (n=6 repeating units) -> 3 Cellobiose  (cytosol)

Fatty Acid Metabolism
1. Palmitoyl CoA desaturase  n C160CoA   n C161CoA (DESAT16), EC 1.14.19.1
   H+ + NADPH + O2 + Palmitoyl-CoA (n-C16:0CoA) -> 2 H2O + Hexadecenoyl-CoA (n-C16:1CoA) + NADP+  (cytosol)
2. FAS200
   3 H+ + Malonyl-CoA + 2 NADPH + Octadecanoate (n-C18:0) -> CO2 + CoA + H2O + 2 NADP+ + Arachidic acid  (cytosol)

Folate biosynthesis
1. Dihydroneopterin aldolase (DHNPA_1)
   Dihydroneopterin -> Glycolaldehyde + 2 Amino 4 hydroxy 6 hydroxymethyl 7 8 dihydropteridine  (cytosol)
   Genes: WP_011994878.1

Phenylacetyl-CoA pathway
1. 1,2-Dihydroxy-1,2-dihydrophenylacetyl-CoA Hydratase/Isomerase/Ketothiolase complex (DHPACCOAHIT)
   CoA + 2 H2O + 1,2-Dihydroxy-1,2-dihydrophenylacetyl-CoA -> (3S)-3-Hydroxyadipyl-CoA + Acetyl-CoA + H+ + H2  (cytosol)

Riboflavin metabolism
1. GTP cyclohydrolase II (GTPCII)
   GTP + 3 H2O -> Formate + 2 H+ + Diphosphate + 2 5 Diamino 6 hydroxy 4 5 phosphoribosylamino pyrimidine  (cytosol)
   Genes: WP_041257208.1
2. Diaminohydroxyphosphoribosylaminopyrimidine deaminase (DHPPDA)
   H+ + H2O + 2 5 Diamino 6 hydroxy 4 5 phosphoribosylamino pyrimidine -> 5-Amino-6-(5'-phosphoribosylamino)uracil + Ammonium  (cytosol)
   Genes: WP_041257207.1

Polyprenyl Metabolism
1. Decaprenyl synthase (DPPS), EC 2.5.1.91
   Farnesyl diphosphate + 7 Isopentenyl diphosphate -> 7 Diphosphate + All trans Decaprenyl diphosphate  (cytosol)
2. Undecaprenyl-diphosphate synthase (UDPDPS)
   Isopentenyl diphosphate + All trans Decaprenyl diphosphate -> Diphosphate + Undecaprenyl diphosphate  (cytosol)
   Genes: WP_041256977.1

Fructose and mannose metabolism
1. D Fructose 1 phosphate D glyceraldehyde 3 phosphate lyase (FBA2), EC 4.1.2.13
   D-Fructose 1-phosphate <-> Dihydroxyacetone phosphate + D-Glyceraldehyde  (cytosol)
   Genes: WP_041256873.1
2. D sorbitol dehydrogenase  D fructose producing (SBTD_D2), EC 1.1.1.15
   NAD+ + D-Sorbitol -> D-Fructose + H+ + NADH  (cytosol)

Glycine, serine and threonine metabolism
1. Glycine-cleavage complex (GCCa), EC 1.4.4.2
   Glycine + H+ + Lipoylprotein -> CO2 + S Aminomethyldihydrolipoylprotein  (cytosol)
   Genes: WP_011994139.1 and WP_011994140.1

One carbon pool by folate
1. Glycine cleavage complex (GCCb), EC 2.1.2.10
   5,6,7,8-Tetrahydrofolate + S Aminomethyldihydrolipoylprotein -> 5,10-Methylenetetrahydrofolate + Ammonium + Dihydrolipolprotein  (cytosol)

Glutamate metabolism
1. Glutamine synthetase (GLNS), EC 6.3.1.2
   ATP + L-Glutamate + Ammonium -> ADP + L-Glutamine + H+ + Phosphate  (cytosol)
   Genes: WP_011993449.1 or WP_011994597.1
2. Glutamate dehydrogenase  NAD (GLUDxi), EC 1.4.1.4
   L-Glutamate + H2O + NAD+ -> 2-Oxoglutarate + H+ + NADH + Ammonium  (cytosol)
   Genes: WP_011994226.1

Glucan Metabolism
1. Glucan hydrolysis by beta-1,4- and beta-1,3 glucosidase (GLS)
   3 H2O + Beta-1,3/1,4-glucan (Barley, n=4, Glc beta1->3,4 Glc) -> 4 D-Glucose  (cytosol)
   Genes: WP_011993474.1 or WP_011993475.1
2. Glucan hydrolysis by beta-1,4- and beta-1,3 glucosidase (GLS2)
   5 H2O + Beta-1,3/1,4-glucan (Barley, n=6, Glc beta1->3,4 Glc) -> 6 D-Glucose  (cytosol)
   Genes: WP_011993474.1 or WP_011993475.1

Glycogen Metabolism
1. Glycogen hydrolysis by samylases (GLYCOe)
   1124 H2O + Glycogen (n=1500 repeat units) (glc alpha 1,4/6 glc) -> 750 D-Glucose + 375 Maltose  (extracellular space)
   Genes: WP_011994335.1

Glyoxylate and dicarboxylate metabolism
1. Glycolate oxidase (GLYCTO1), EC 1.1.3.15
   Glycolate + O2 -> Glyoxylate + Hydrogen peroxide  (cytosol)
2. Serine-glyoxilate aminotransferase (SPT_syn), EC 2.6.1.45
   Glyoxylate + L-Serine <-> Glycine + Hydroxypyruvate  (cytosol)

Nitrite metabolism
1. Hydroxylamine reductase (HAMR), EC 1.7.99.1
   2 H+ + NADH + Hydroxylamine -> H2O + NAD+ + Ammonium  (cytosol)
   Genes: WP_011994458.1

Channel-type facilitator
1. Potassium transport out via proton antiport (Kt3r)
   Potassium [cytosol] + H+ [extracellular space] -> H+ [cytosol] + Potassium [extracellular space]
   Genes: WP_011994869.1 or WP_011994871.1 or WP_011994872.1

Laminarine Metabolism
1. Laminaribiase (LMN2)
   H2O + Laminaribiose -> 2 D-Glucose  (cytosol)
   Genes: WP_011993475.1
2. Laminarinase (extracellular) (LMNe)
   14 H2O + Laminarin (n=30 repeat units, beta -1,3 glc) -> 15 Laminaribiose  (extracellular space)
   Genes: WP_011993474.1

Nucleotide Metabolism
1. 5-Methylcytosine aminohydrolase (MCSNAH), EC 3.5.4.1
   H+ + H2O + 5-Methylcytosine <-> Ammonium + Thymine  (cytosol)

Vitamins and Cofactor Biosynthesis
1. 2C-methyl-D-erythritol 2,4 cyclodiphosphate dehydratase (MECDPDH4)
   2-C-methyl-D-erythritol 2,4-cyclodiphosphate + H+ + Ferredoxin (reduced form 4:2) -> 1-hydroxy-2-methyl-2-(E)-butenyl 4-diphosphate + H2O + Ferredoxin (oxidized form 4:2)  (cytosol)
   Genes: WP_011994117.1

Nicotinate and nicotinamide metabolism
1. NAPRTase (NAPRT), EC 2.4.2.11
   H+ + Nicotinate + 5-Phospho-alpha-D-ribose 1-diphosphate -> Nicotinate D-ribonucleotide + Diphosphate  (cytosol)
   Genes: WP_011994142.1

Biomass and maintenance functions
1. Nucleoside-triphosphatase (ATP) (NTP1), EC 3.6.4.9
   ATP + H2O -> ADP + H+ + Phosphate  (cytosol)
   Genes: WP_011993349.1 or WP_011994366.1 or WP_041257246.1
2. ATP maintenance requirement (ATPM), EC 3.6.1.15, 3.6.1.3, 3.6.1.5
   ATP + H2O -> ADP + H+ + Phosphate  (cytosol)
   Genes: none (spontaneous)

Nitrate Reduction Pathway
1. Nitrite Reductase (hydroxylamine forming) (NTRIR5)
   5 H+ + Nitrite + 2 Ferredoxin (reduced form 4:2) -> H2O + 2 Ferredoxin (oxidized form 4:2) + Hydroxylamine  (cytosol)

Valine, leucine and isoleucine degradation
1. 2-oxoisovalerate dehydrogenase (acylating; 3-methyl-2-oxopentanoate) (OIVD3), EC 1.2.1.25
   (S)-3-Methyl-2-oxopentanoate + CoA + NAD+ -> CO2 + NADH + 2-Methylbutanoyl-CoA  (cytosol)

Amino Acid Metabolism
1. Ornithine transacetylase (ORNTAC), EC 2.3.1.35
   N2-Acetyl-L-ornithine + L-Glutamate <-> N-Acetyl-L-glutamate + Ornithine  (cytosol)
2. Phenylacetate-CoA ligase (hydroxyphenylacetate) (PACCOAL2), EC 6.2.1.-
   ATP + CoA + 4-Hydroxyphenylacetate -> AMP + Diphosphate + 4 Hydroxyphenylacetyl CoA C29H42N7O18P3S  (cytosol)

Gluconeogenesis
1. Pyruvate dehydrogenase (lipoamide) (PDHa), EC 1.2.4.1
   H+ + Pyruvate + Lipoamide -> CO2 + S-Acetyldihydrolipoamide  (cytosol)
2. Pyruvate dehydrogenase (dihydrolipoamide) reversible (PDHbr), EC 2.3.1.12
   CoA + S-Acetyldihydrolipoamide <-> Acetyl-CoA + Dihydrolipoamide  (cytosol)

TCA cycle
1. Pyruvate dehydrogenase (dihydrolipoamide dehydrogenase) reversible (PDHcr), EC 1.8.1.4
   NAD+ + Dihydrolipoamide -> H+ + NADH + Lipoamide  (cytosol)
   Genes: WP_011993420.1

Phenylalanine metabolism
1. Phenylacetyl-CoA oxygenase/reductase (PHACOAOR)
   H2 + O2 + Phenylacetyl-CoA -> 1,2-Dihydroxy-1,2-dihydrophenylacetyl-CoA  (cytosol)

Propanoate metabolism
1. Propionyl-CoA carboxylase (PPCOAC), EC 6.4.1.3
   ATP + Bicarbonate + Propanoyl-CoA -> ADP + H+ + (S)-Methylmalonyl-CoA + Phosphate  (cytosol)
   Genes: WP_011994473.1 and WP_011994475.1

Raffinose Metabolism
1. Raffinose hydrolyzing enzyme (RAFH), EC 3.2.1.26
   H2O + Raffinose -> D-Fructose + Melibiose  (cytosol)
   Genes: WP_011994520.1

Pentose and glucuronate interconversions
1. RBK Dr (RBK_Dr), EC 2.7.1.16, 2.7.1.47
   ATP + D-Ribulose -> ADP + H+ + D-Ribulose 5-phosphate  (cytosol)

Secondary transporters
1. D sorbitol transport in via proton symport (SBTt2)
   H+ [extracellular space] + D-Sorbitol [extracellular space] -> H+ [cytosol] + D-Sorbitol [cytosol]
   Genes: WP_011994500.1

Glycogen and sucrose metabolism
1. Sucrose phosphate synthase (SPS), EC 2.4.1.14
   D-Fructose 6-phosphate + UDPglucose -> H+ + Sucrose 6-phosphate + UDP  (cytosol)
   Genes: WP_041257073.1
2. Sucrose-phosphate phosphatase (SPP), EC 3.1.3.24
   H2O + Sucrose 6-phosphate -> Phosphate + Sucrose  (cytosol)
   Genes: WP_011994750.1

Alanine, aspartate and glutamate metabolism
1. Serine-pyruvate aminotransferase (SPTc), EC 2.6.1.51
   Pyruvate + L-Serine <-> L-Alanine + Hydroxypyruvate  (cytosol)
   Genes: WP_011993294.1

Sulfur metabolism
1. Thiosulfate Reductase (TSULR3e), EC 2.8.1.3
   2 Reduced glutathione + Thiosulfate <-> Oxidized glutathione + Hydrogen sulfide + Sulfite  (cytosol)
2. Sulfite reductase (ferredoxin dependent) (SULR3)
   8 H+ + Sulfite + 3 Ferredoxin (reduced form 4:2) -> 3 H2O + Hydrogen sulfide + 3 Ferredoxin (oxidized form 4:2)  (cytosol)

Cell wall biosynthesis
1. Tag O reaction for initiation of teichoic acid (TAGO)
   2 H2O + UDP-N-acetyl-D-glucosamine -> N-Acetyl-D-glucosamine + 2 H+ + Phosphate + UMP  (cytosol)

Oxidative Phosphorylation
1. Thioredoxin reductase (NADPH) (TRDR), EC 1.8.1.9
   H+ + NADPH + Oxidized thioredoxin -> NADP+ + Reduced thioredoxin  (cytosol)
   Genes: WP_011993667.1 or WP_011994024.1 or WP_011994057.1

Tryptophan metabolism
1. Tryptophan transaminase (TRPTA), EC 2.6.1.27
   2-Oxoglutarate + L-Tryptophan <-> L-Glutamate + Indolepyruvate  (cytosol)
   Genes: WP_011993295.1

Aminosugar metabolism
1. UDP-N-acetyl-D-glucosamine 2-epimerase (Hydrolysis) (UAG2EMA), EC 5.1.3.7
   H2O + UDP-N-acetyl-D-glucosamine -> N-Acetyl-D-mannosamine + H+ + UDP  (cytosol)
   Genes: WP_011993419.1 or WP_011993747.1